CEP295
Organism: Homo sapiens

Predicted complexes listed under this subunit:
1. CEP57L1, CEP295 [hu.MAP3]
2. CRYBG3, CEP57L1, CEP295 [hu.MAP3]